# Ether lipid metabolism - Silurus meridionalis (southern catfish)
KEGG pathway smeo00565
Organism: Silurus meridionalis (southern catfish) (Eukaryotes > Animals > Fishes > Siluriformes)
The steps and any description are KEGG's general ones. This genome's genes are matched to them by orthology.
Class: Metabolism > Lipid metabolism

## Sulfoglycolipids biosynthesis, ceramide/1-alkyl-2-acylglycerol => sulfatide/seminolipid (module M00067, complete in this genome)
1. N-Acylsphingosine => Galactosylceramide. UDP-alpha-D-galactose + N-Acylsphingosine <=> UDP + Galactosylceramide (R01500, EC 2.4.1.47). Catalysed by ceramide galactosyltransferase: ugt8 (124381495).
2. Galactosylceramide => Sulfatide. 3'-Phosphoadenylyl sulfate + Galactosylceramide <=> Adenosine 3',5'-bisphosphate + Sulfatide (R04017, EC 2.8.2.11). Catalysed by galactosylceramide sulfotransferase: gal3st1a (124380302), gal3st1b (124393118).
3. New starting compound: 1-Alkyl-2-acylglycerol => Galactosyl-1-alkyl-2-acylglycerol. 1-Alkyl-2-acylglycerol + UDP-alpha-D-galactose <=> Galactosyl-1-alkyl-2-acylglycerol + UDP (R10804, EC 2.4.1.47). Catalysed by ceramide galactosyltransferase: ugt8.
4. Galactosyl-1-alkyl-2-acylglycerol => Seminolipid. 3'-Phosphoadenylyl sulfate + Galactosyl-1-alkyl-2-acylglycerol <=> Adenosine 3',5'-bisphosphate + Seminolipid (R10805, EC 2.8.2.11). Catalysed by galactosylceramide sulfotransferase: gal3st1a, gal3st1b.

## Further reactions
* 1-(1-Alkenyl)-sn-glycero-3-phosphocholine => sn-Glycero-3-phosphocholine. 1-(1-Alkenyl)-sn-glycero-3-phosphocholine + H2O <=> Aldehyde + sn-Glycero-3-phosphocholine (R02745, EC 3.3.2.2). Catalysed by alkenylglycerophosphocholine hydrolase: tmem86a (124392732), tmem86b (124397009).
* sn-Glycero-3-phosphoethanolamine => 1-(1-Alkenyl)-sn-glycero-3-phosphoethanolamine. 1-(1-Alkenyl)-sn-glycero-3-phosphoethanolamine + H2O <=> Aldehyde + sn-Glycero-3-phosphoethanolamine (R03415, EC 3.3.2.2). Catalysed by alkenylglycerophosphocholine hydrolase: tmem86a, tmem86b.
* 1-(1-Alkenyl)-sn-glycero-3-phosphoethanolamine => O-1-Alk-1-enyl-2-acyl-sn-glycero-3-phosphoethanolamine. Acyl-CoA + 1-(1-Alkenyl)-sn-glycero-3-phosphoethanolamine <=> CoA + O-1-Alk-1-enyl-2-acyl-sn-glycero-3-phosphoethanolamine (R04413, EC 2.3.1.121). Catalysed by lysophospholipid acyltransferase: lpcat4 (124381549).
* O-1-Alk-1-enyl-2-acyl-sn-glycero-3-phosphoethanolamine => 1-(1-Alkenyl)-sn-glycero-3-phosphoethanolamine. O-1-Alk-1-enyl-2-acyl-sn-glycero-3-phosphoethanolamine + H2O <=> 1-(1-Alkenyl)-sn-glycero-3-phosphoethanolamine + Carboxylate (R07379, EC 3.1.1.4). Catalysed by secretory phospholipase A2: pla2g10 (124376163), pla2g12a (124376367), pla2g12b (124376543), 124378303, 124393667, 124393676, pla2g3 (124393697), 124394058, proca1 (124394167), pla2g1b (124400236); phospholipase B1, membrane-associated: 124377462, plb1 (124390638); cytosolic phospholipase A2: pla2g4ab (124376945), 124389590, 124390484, pla2g4aa (124394415); calcium-independent phospholipase A2: pla2g6 (124379834); HRAS-like suppressor 3: 124386005.
* 1-(1-Alkenyl)-sn-glycero-3-phosphoethanolamine => 1-(1-Alkenyl)-sn-glycerol. 1-(1-Alkenyl)-sn-glycero-3-phosphoethanolamine + H2O <=> 1-(1-Alkenyl)-sn-glycerol + Ethanolamine phosphate (R07380, EC 3.1.4.-). Catalysed by ectonucleotide pyrophosphatase/phosphodiesterase family member 6: enpp6 (124386523).
* 1-(1-Alkenyl)-sn-glycero-3-phosphoethanolamine => 1-(1-Alkenyl)-sn-glycero-3-phosphate. 1-(1-Alkenyl)-sn-glycero-3-phosphoethanolamine + H2O <=> 1-(1-Alkenyl)-sn-glycero-3-phosphate + Ethanolamine (R07388, EC 3.1.4.39). Catalysed by ectonucleotide pyrophosphatase/phosphodiesterase family member 2: enpp2 (124383799), enpp2l (124392387); lysophospholipase D: gdpd3b (124388829), gdpd1 (124395014), gdpd3a (124397341).
* O-1-Alk-1-enyl-2-acyl-sn-glycero-3-phosphoethanolamine <=> 1-Alkenyl-2-acylglycerol. O-1-Alk-1-enyl-2-acyl-sn-glycero-3-phosphoethanolamine + CMP <=> 1-Alkenyl-2-acylglycerol + CDP-ethanolamine (R07384, EC 2.7.8.1). Catalysed by ethanolaminephosphotransferase: selenoi (124399128); choline/ethanolamine phosphotransferase: cept1a (124400368), cept1b (124402417).
* O-1-Alk-1-enyl-2-acyl-sn-glycero-3-phosphoethanolamine => 2-Acyl-1-(1-alkenyl)-sn-glycero-3-phosphate. O-1-Alk-1-enyl-2-acyl-sn-glycero-3-phosphoethanolamine + H2O <=> 2-Acyl-1-(1-alkenyl)-sn-glycero-3-phosphate + Ethanolamine (R07385, EC 3.1.4.4). Catalysed by phospholipase D1/2: pld1b (124375317), pld2 (124379042), si:ch211-168k14.2 (124382414), pld1a (124394407); phospholipase D3/4: 124389840, pld3 (124396099).
* 1-Alkyl-2-acetyl-sn-glycerol => 2-Acetyl-1-alkyl-sn-glycero-3-phosphocholine. CDP-choline + 1-Alkyl-2-acetyl-sn-glycerol <=> CMP + 2-Acetyl-1-alkyl-sn-glycero-3-phosphocholine (R04321, EC 2.7.8.2). Catalysed by diacylglycerol cholinephosphotransferase: chpt1 (124392218); choline/ethanolamine phosphotransferase: cept1a, cept1b.
* 2-Acetyl-1-alkyl-sn-glycero-3-phosphocholine => 1-Organyl-2-lyso-sn-glycero-3-phosphocholine. 2-Acetyl-1-alkyl-sn-glycero-3-phosphocholine + H2O <=> 1-Organyl-2-lyso-sn-glycero-3-phosphocholine + Acetate (R04452, EC 3.1.1.47). Catalysed by platelet-activating factor acetylhydrolase: pla2g7 (124376680); platelet-activating factor acetylhydrolase IB subunit alpha: pafah1b1a (124394657), pafah1b1b (124398079); platelet-activating factor acetylhydrolase IB subunit beta/gamma: pafah1b2 (124379269), pafah1b3 (124385090).
* 1-Organyl-2-lyso-sn-glycero-3-phosphocholine => 2-Acetyl-1-alkyl-sn-glycero-3-phosphocholine. Acetyl-CoA + 1-Organyl-2-lyso-sn-glycero-3-phosphocholine <=> CoA + 2-Acetyl-1-alkyl-sn-glycero-3-phosphocholine (R03437, EC 2.3.1.67). Catalysed by lysophosphatidylcholine acyltransferase / lyso-PAF acetyltransferase: lpcat2 (124380145), lpcat1 (124382001), 124383835; lysophospholipid acyltransferase: lpcat4.
* 1-Organyl-2-lyso-sn-glycero-3-phosphocholine => 1-Radyl-2-acyl-sn-glycero-3-phosphocholine. Acyl-CoA + 1-Organyl-2-lyso-sn-glycero-3-phosphocholine <=> CoA + 1-Radyl-2-acyl-sn-glycero-3-phosphocholine (R03438, EC 2.3.1.23). Catalysed by lysophosphatidylcholine acyltransferase / lyso-PAF acetyltransferase: lpcat2, lpcat1, 124383835.
* 1-Radyl-2-acyl-sn-glycero-3-phosphocholine => 1-Organyl-2-lyso-sn-glycero-3-phosphocholine. 1-Radyl-2-acyl-sn-glycero-3-phosphocholine + H2O <=> 1-Organyl-2-lyso-sn-glycero-3-phosphocholine + Carboxylate (R07387, EC 3.1.1.4). Catalysed by secretory phospholipase A2: pla2g10, pla2g12a, pla2g12b, 124378303, 124393667, 124393676, pla2g3, 124394058, proca1, pla2g1b; phospholipase B1, membrane-associated: 124377462, plb1; cytosolic phospholipase A2: pla2g4ab, 124389590, 124390484, pla2g4aa; calcium-independent phospholipase A2: pla2g6; HRAS-like suppressor 3: 124386005.
* 2-Acyl-1-alkyl-sn-glycero-3-phosphate => 1-Alkyl-2-acylglycerol. 2-Acyl-1-alkyl-sn-glycero-3-phosphate + H2O <=> 1-Alkyl-2-acylglycerol + Orthophosphate (R04162, EC 3.1.3.4). Catalysed by phospholipid phosphatase: ppap2d (124376076), plpp3 (124376956), 124386948, plpp1a (124393908), plpp1b (124400533), plpp2a (124403020).
* 1-Alkyl-2-acylglycerol => 1-Alkyl-2-acylglycerophosphoethanolamine. CDP-ethanolamine + 1-Alkyl-2-acylglycerol <=> CMP + 1-Alkyl-2-acylglycerophosphoethanolamine (R06364, EC 2.7.8.1). Catalysed by ethanolaminephosphotransferase: selenoi; choline/ethanolamine phosphotransferase: cept1a, cept1b.
* 1-Alkyl-2-acylglycerophosphoethanolamine => O-1-Alk-1-enyl-2-acyl-sn-glycero-3-phosphoethanolamine. 1-Alkyl-2-acylglycerophosphoethanolamine + 2 Ferrocytochrome b5 + Oxygen + 2 H+ <=> O-1-Alk-1-enyl-2-acyl-sn-glycero-3-phosphoethanolamine + 2 Ferricytochrome b5 + 2 H2O (R04571, EC 1.14.19.77). Catalysed by plasmanylethanolamine desaturase: peds1a (124395820), peds1b (124399753).
* 1-Alkyl-2-acylglycerol => 1-Radyl-2-acyl-sn-glycero-3-phosphocholine. 1-Alkyl-2-acylglycerol + CDP-choline <=> 1-Radyl-2-acyl-sn-glycero-3-phosphocholine + CMP (R07389, EC 2.7.8.2). Catalysed by diacylglycerol cholinephosphotransferase: chpt1; choline/ethanolamine phosphotransferase: cept1a, cept1b.
* Acylglycerone phosphate => O-Alkylglycerone phosphate. Acylglycerone phosphate + Long-chain alcohol <=> O-Alkylglycerone phosphate + Long-chain acid anion (R04311, EC 2.5.1.26). Catalysed by alkyldihydroxyacetonephosphate synthase: agps (124382831).

## Modules complete in this genome
* Sulfoglycolipids biosynthesis, ceramide/1-alkyl-2-acylglycerol => sulfatide/seminolipid (M00067)
